# Nucleotide metabolism > pyrimidines > de novo biosynthesis > UMP synthase (UMPS)

Organism: Glycine max
Source: MapMan bin assignment (MapMan store resource 533)

Genes assigned to this bin (3):
- glyma.17g012700
- LOC100780481 (uridine 5'-monophosphate synthase)
- LOC100807008 (uridine 5'-monophosphate synthase-like)

Identifier: 6.2.1.5
Parent bin: Nucleotide metabolism > pyrimidines > de novo biosynthesis
